536633.7 (emmamglass/ProbioticsAndWomensHealth), a genome-scale metabolic model of Blautia glucerasea: subsystems with one or two reactions
The model file names no subsystems; reactions are grouped by the subsystem or pathway that their identifiers have in BiGG, VMH, KEGG or MetaCyc, so a group may be only a fragment of its pathway.
The model names genes by KEGG entries, such as mmw:Mmwyl1_0488. These are probably homologs, not this organism's own genes.

Phosphonate and phosphinate metabolism
1. acetyl-CoA:demethylphosphinothricin N-acetyltransferase (rxn14043_c), EC 2.3.1.-, 2.3.1.183
   Demethylphosphinothricin + Acetyl-CoA <-> CoA + N-Adpt + H+  (cytosol)
   Genes: mmw:Mmwyl1_0488

lactose degradation II
1. 3-Ketolactose Hydrolase (rxn38162_c), EC 3.2.1.23
   3-Ketolactose + H2O <-> 3-Keto-beta-D-galactose + beta-D-Glucose  (cytosol)
   Genes: rho:RHOM_10625 or tsc:TSC_c19250 or rum:CK1_34430 or mro:MROS_0969

molybdenum cofactor biosynthesis
1. ATP:molybdopterin adenylyltransferase (rxn16574_c), EC 2.7.7.75
   Molybdopterin + ATP <-> 5'-O-{[({[(5aR,8R,9aR)-2-amino-4-oxo-6-sulfanyl-7-sulfido-3,5,5a,8,9a,10-hexahydro-4H-pyrano[3,2-g]pteridin-8-yl]methoxy}phosphinato)oxy]phosphinato}adenosine + PPi  (cytosol)
   Genes: rpne:NCTC8284_03738 or blab:EYS05_07680 or cpy:Cphy_1481
2. Adenylyl-Molybdopterin:Molybdate Molybdate Transferase (Amp-Forming) (rxn16583_c), EC 2.10.1.1
   Molybdate + 5'-O-{[({[(5aR,8R,9aR)-2-amino-4-oxo-6-sulfanyl-7-sulfido-3,5,5a,8,9a,10-hexahydro-4H-pyrano[3,2-g]pteridin-8-yl]methoxy}phosphinato)oxy]phosphinato}adenosine + H+ <-> Mo-molybdopterin + H2O + AMP  (cytosol)
   Genes: iva:Isova_2221 or aai:AARI_04680 or dde:Dde_3228 or lxl:KDY119_02433 or stha:NCTC11429_03977

S-methyl-5'-thioadenosine degradation III
1. S-Methyl-5'-Thioadenosine Amidohydrolase (rxn16503_c), EC 3.5.4.31
   5-Methylthioadenosine + H2O + H+ <-> 5'-Deoxy-5'-methylthioinosine + NH3  (cytosol)
   Genes: smr:Smar_0236 or dka:DKAM_0010 or cpy:Cphy_2038 or barc:AOA65_0527

superpathway of seleno-compound metabolism
1. O3-Acetyl-L-serine acetate-lyase (adding hydrogen sulfide) (rxn35480_c), EC 2.5.1.47
   Selenide + O-Acetyl-L-serine <-> Selenocysteine + Acetate  (cytosol)
   Genes: pfla:Pflav_073950 or sgt:SGGB_0904 or rum:CK1_24880

Biotin metabolism
1. Biotin:CoA ligase (AMP-forming) (rxn00792_c), EC 6.2.1.11, 6.3.4.10, 6.3.4.11
   BIOT + ATP -> Biotinyl-5-AMP + PPi  (cytosol)
   Genes: wci:WS105_0555 or rob:CK5_35080 or rob:CK5_01860
2. Biotinyl-5'-AMP:apo-[carboxylase] ligase (AMP-forming) (rxn06864_c), EC 6.3.4.10, 6.3.4.11, 6.3.4.15
   Apo-[carboxylase] + Biotinyl-5-AMP <-> Holo-[carboxylase] + AMP + 2 H+  (cytosol)
   Genes: wci:WS105_0555 or rob:CK5_35080 or rob:CK5_01860

Biosynthesis of ansamycins
1. rxn04442 (rxn04442_c), EC 5.3.1.-
   Kanosamine 6-phosphate <-> Aminofructose 6-phosphate  (cytosol)
   Genes: cale:FDN13_09630
2. 1-deoxy-1-imino-D-erythrose 4-phosphate synthase (rxn38499_c), EC 2.2.1.1
   ribose-5-phosphate + Aminofructose 6-phosphate <-> Iminoerythrose 4-phosphate + Sedoheptulose7-phosphate  (cytosol)
   Genes: ctyk:CTK_C07540 or rob:CK5_02620 or rum:CK1_17270 or cthd:CDO33_05875

Carbon fixation in photosynthetic organisms
1. Transketolase, Putative (rxn31366_c), EC 2.2.1.1
   D-fructose-6-phosphate + Glyceraldehyde3-phosphate <-> D-Xylulose5-phosphate + D-Erythrose4-phosphate  (cytosol)
   Genes: ctyk:CTK_C07540 or rob:CK5_02620 or rum:CK1_17270 or cthd:CDO33_05875
2. Sedoheptulose 1,7-Bisphosphate D-Glyceraldehyde-3-Phosphate-Lyase (rxn31868_c), EC 4.1.2.-, 4.1.2.13
   Glycerone-phosphate + D-Erythrose4-phosphate <-> Sedoheptulose 1,7-bisphosphate  (cytosol)
   Genes: shj:SHELI_v1c04920 or scc:Spico_0925 or cthm:CFE_0317 or rob:CK5_21960

Butirosin and neomycin biosynthesis
1. FMN reductase (rxn13939_c), EC 1.5.1.-, 1.5.1.29, 1.5.1.38
   NADPH + FMN + H+ <-> NADP + FMNH2  (cytosol)
   Genes: blut:EW640_00995 or cct:CC1_30850 or mpi:Mpet_2012 or spoa:EQM13_06380 or sbac:BVH56_02365
2. FMNH2:NAD+ oxidoreductase (rxn03974_c), EC 1.5.1.-, 1.5.1.29, 1.5.1.39
   NAD + FMNH2 <-> NADH + FMN + H+  (cytosol)
   Genes: mpi:Mpet_2012

Aminoacyl-tRNA biosynthesis
1. Glu-Trna(Gln):L-Glutamine Amido-Ligase(Adp-Forming) (rxn10534_c), EC 6.3.5.7
   Glu-tRNA(Gln) + H2O + ATP + L-Glutamine <-> Gln-tRNA(Gln) + ADP + Phosphate + L-Glutamate + H+  (cytosol)
   Genes: blab:EYS05_00700 or blab:EYS05_00695 or rob:CK5_31390
2. Asp-tRNA(Asn):L-glutamine amido-ligase (ADP-forming) (rxn11595_c), EC 6.3.5.6
   Asn-tRNA(Asn) + ADP + Phosphate + L-Glutamate + 2 H+ <-> Asp-tRNA(Asn) + H2O + ATP + L-Glutamine  (cytosol)
   Genes: blab:EYS05_00700 or blab:EYS05_00695 or rob:CK5_31390

Phenylpropanoid biosynthesis
1. Beta-D-Glucosyl-2-Coumarinate Glucohydrolase (rxn33569_c), EC 3.2.1.21
   beta-D-Glucosyl-2-coumarinate + H2O <-> 2-Coumarinate + beta-D-Glucose  (cytosol)
   Genes: noa:BKM31_32915 or rho:RHOM_16780 or now:GBF35_11770 or mfol:DXT68_14260
2. S-Adenosyl-L-Methionine:Caffeoyl-Coa 3-O-Methyltransferase (rxn33703_c), EC 2.1.1.104
   5-Hydroxyferuloyl-CoA + S-Adenosyl-L-methionine <-> Sinapoyl-CoA + S-Adenosyl-homocysteine + H+  (cytosol)
   Genes: bce:BC4378

Styrene degradation
1. Acrylamidase (rxn38278_c), EC 3.5.1.4
   Acrylamide + H2O -> Acrylate + NH3  (cytosol)
   Genes: vei:Veis_0353 or lagg:B0E33_10030

N-Glycan biosynthesis
1. GDPmannose:dolichyl-phosphate O-beta-D-mannosyltransferase (rxn05918_c), EC 2.4.1.83
   Dolichyl phosphate + H+ + GDP-mannose <-> Dolichyl phosphate D-mannose + GDP  (cytosol)
   Genes: mag:amb1082 or acel:acsn021_30390 or say:TPY_0754 or dly:Dehly_0597 or clg:Calag_0379 or nph:NP_4658A

glycerol degradation V
1. Phosphoenolpyruvate:glycerone phosphotransferase (rxn00745_c), EC 2.7.1.121
   Glycerone + Phosphoenolpyruvate -> Pyruvate + Glycerone-phosphate  (cytosol)
   Genes: amt:Amet_4114 or amt:Amet_4113 or ahe:Arch_1122

trehalose degradation I (low osmolarity)
1. R06113 (rxn15074_c), EC 3.2.1.122, 3.2.1.93
   H2O + Trehalose 6-phosphate <-> beta-D-Glucose + beta-D-Glucose 6-phosphate  (cytosol)
   Genes: elp:P12B_c3817

Naphthalene degradation
1. Alcohol:Nad+ Oxidoreductase (rxn31891_c), EC 1.1.1.1
   (2-Naphthyl)methanol + NAD <-> 2-Naphthaldehyde + NADH + H+  (cytosol)
   Genes: hdf:AArcSl_0622 or blab:EYS05_02125 or tai:Taci_1643 or pbut:DTO10_26270 or bfr:BF1290
2. 1-Hydroxymethylnaphthalene:Nad+ Oxidoreductase (rxn04726_c), EC 1.1.1.1
   1-Naphthalenemethanol + NAD <-> 1-Naphthaldehyde + NADH + H+  (cytosol)
   Genes: hdf:AArcSl_0622 or blab:EYS05_02125 or tai:Taci_1643 or pbut:DTO10_26270 or bfr:BF1290

Fatty Acid Degradation
1. primary_alcohol:NAD+ oxidoreductase (rxn05871_c), EC 1.1.1.1, 1.1.1.71
   1-Alcohol + NAD <-> NADH + H+ + RCHO  (cytosol)
   Genes: hdf:AArcSl_0622 or blab:EYS05_02125 or tai:Taci_1643 or pbut:DTO10_26270 or bfr:BF1290
2. Aldehyde:NAD+ oxidoreductase (rxn15053_c), EC 1.2.1.3, 1.2.1.5
   H2O + NAD + RCHO <-> Fatty acid + NADH + 2 H+  (cytosol)
   Genes: rum:CK1_37570

Tyrosine metabolism
1. 3,4-Dihydroxyphenylglycolaldehyde Reductase (rxn38318_c), EC 1.1.1.1
   3,4-Dihydroxymandelaldehyde + NADH + H+ <-> 3,4-Dihydroxyphenylethyleneglycol + NAD  (cytosol)
   Genes: hdf:AArcSl_0622 or blab:EYS05_02125 or tai:Taci_1643 or pbut:DTO10_26270 or bfr:BF1290
2. L-Tyrosine Phenol-Lyase (Deaminating; Pyruvate-Forming) (rxn00521_c), EC 4.1.99.2
   H2O + L-Tyrosine -> Phenol + NH3 + Pyruvate  (cytosol)
   Genes: lbw:C3V36_04545

Ascorbate and aldarate metabolism
1. 2-Dehydro-3-deoxy-L-arabinonate hydro-lyase (rxn01633_c), EC 4.2.1.141, 4.2.1.43
   2-Dehydro-3-deoxy-L-pentonate -> 2,5-Dioxopentanoate + H2O  (cytosol)
   Genes: rup:DTQ70_25045
2. D-Glucuronolactone:NAD+ oxidoreductase (rxn02122_c), EC 1.2.1.3
   Glucurone + 2 H2O + NAD <-> D-Glucarate + NADH + 3 H+  (cytosol)
   Genes: rum:CK1_37570

dTDP-3-acetamido-alpha-D-fucose biosynthesis
1. Dtdp-3-Amino-3,6-Dideoxy-Alpha-D-Galactopyranose:2-Oxoglutarate Aminotransferase (rxn16665_c), EC 2.6.1.90
   dTDP-3-amino-3,6-dideoxy-alpha-D-galactopyranose + 2-Oxoglutarate <-> TDP-3-keto-6-deoxy--alphaD-galactose + L-Glutamate  (cytosol)
   Genes: ag:AAS55722

Lipoic acid metabolism
1. ATP:lipoate adenylyltransferase (rxn15699_c), EC 2.7.7.63
   (R)-Lipoic acid + ATP -> PPi + Lipoyl-AMP  (cytosol)
   Genes: lacy:A4V08_18420
2. rxn07585 (rxn07585_c), EC 2.7.7.63
   Lipoyl-AMP + Apoprotein <-> Protein N6-(lipoyl)lysine + AMP + 2 H+  (cytosol)
   Genes: lacy:A4V08_18420

Benzoate degradation
1. 4-Carboxymethylbut-3-en-4-olide enol-lactonohydrolase (rxn02144_c), EC 3.1.1.24
   3-oxoadipate-enol-lactone + H2O <-> 3-Oxoadipate + H+  (cytosol)
   Genes: pses:PSCI_3103 or mip:AXH82_06675 or pcr:Pcryo_1259
2. 2,5-Dihydro-5-oxofuran-2-acetate lyase (decyclizing) (rxn15641_c), EC 5.5.1.1
   cis,cis-Muconate + H+ <-> (+)-Muconolactone  (cytosol)
   Genes: amim:MIM_c30880

Synthesis and degradation of ketone bodies
1. Acetoacetate Carboxy-Lyase (Acetone-Forming) (rxn00995_c), EC 4.1.1.4
   Acetoacetate + H+ -> Acetone + CO2  (cytosol)
   Genes: hja:BST95_09935

Retinol metabolism
1. Retinol Dehydrogenase (rxn32074_c), EC 1.1.1.1, 1.1.1.105
   Retinol + NAD <-> Retinal + NADH + H+  (cytosol)
   Genes: tai:Taci_1643 or bfr:BF1290

Carbon fixation pathways in prokaryotes
1. 5-Methyltetrahydrofolate:Corrinoid Co-Methyltransferase (rxn06149_c), EC 2.1.1.-, 2.1.1.258, 2.3.1.169
   Corrinoid + H+ + 5-Methyltetrahydrofolate <-> Methylcorrinoid + Tetrahydrofolate  (cytosol)
   Genes: bhan:CGC63_07955

pyruvate fermentation to acetate and lactate I
1. Pyruvate Dehydrogenase (rxn30418_c), EC 1.2.1.-, 1.2.1.M10, 1.2.4.1
   NAD + CoA + Pyruvate <-> NADH + CO2 + Acetyl-CoA  (cytosol)
   Genes: lacy:A4V08_18425

superpathway of cytosolic glycolysis (plants), pyruvate dehydrogenase and TCA cycle
1. 2-Oxoglutarate dehydrogenase complex (rxn17745_c), EC 1.2.1.M9, 1.2.4.2, 1.8.1.4
   NAD + CoA + 2-Oxoglutarate <-> NADH + CO2 + Succinyl-CoA  (cytosol)
   Genes: lacy:A4V08_18425

Limonene and pinene degradation
1. 4-isopropenyl-7-methyloxepan-2-one lactonohydrolase (rxn14136_c), EC 3.1.1.83
   (4S,7R)-4-Isopropenyl-7-methyl-2-oxo-oxepanone + H2O -> (3S)-6-Hydroxy-3-isopropenyl-heptanoate + H+  (cytosol)
   Genes: lmoi:VV02_16325 or kphy:AOZ06_24390
2. Aldehyde:NAD+ oxidoreductase (rxn04234_c), EC 1.2.1.3
   Perillaldehyde + H2O + NAD <-> Perillic acid + NADH + 2 H+  (cytosol)
   Genes: rum:CK1_37570

Caprolactam degradation
1. epsilon-Caprolactone lactonohydrolase (rxn02663_c), EC 3.1.1.-, 3.1.1.17
   2-Oxepanone + H2O -> 6-Hydroxyhexanoate + H+  (cytosol)
   Genes: lmoi:VV02_16325 or kphy:AOZ06_24390

citrate lyase activation
1. Atp:3'-Dephospho-Coa 5-Triphosphoribosyltransferase (rxn09320_c), EC 2.4.2.52, 2.7.8.25
   ATP + Dephospho-CoA <-> 2'-(5''-triphosphoribosyl)-3'-dephospho-CoA + Adenine  (cytosol)
   Genes: auh:AWM75_07060

Steroid hormone biosynthesis
1. Estrone 3-sulfate sulfohydrolase (rxn02798_c), EC 3.1.6.1, 3.1.6.2
   Estrone 3-sulfate + H2O -> Estrone + Sulfate + H+  (cytosol)
   Genes: phh:AFB00_17025 or ruk:A4V00_18535 or vir:X953_15095

Fatty acid elongation
1. Palmitoyl-Coa Deacylase (rxn20503_c), EC 3.1.2.2, 3.1.2.22
   H2O + Palmitoyl-CoA -> CoA + H+ + Palmitate  (cytosol)
   Genes: rst:ATY39_10555

beta-Alanine metabolism
1. Malonyl-CoA Decarboxylase (rxn32740_c), EC 4.1.1.9
   H+ + Malonyl-CoA -> CO2 + Acetyl-CoA  (cytosol)
   Genes: sme:SMa0151
2. 3-aminopropanal:NAD+ oxidoreductase (rxn31895_c), EC 1.2.1.-, 1.2.1.19, 1.2.1.3
   3-Aminopropanal + H2O + NAD <-> NADH + 2 H+ + beta-Alanine  (cytosol)
   Genes: rum:CK1_37570

Glycosphingolipid biosynthesis - ganglio series
1. N-Acetyl-D-galactosaminyl-(N-acetylneuraminyl)-D-galactosyl-D- glucosylceramide N-acetylhexosaminohydrolase (rxn15478_c), EC 3.2.1.52
   GM2 + H2O <-> N-Acetyl-beta-D-galactosamine + GM3  (cytosol)
   Genes: rum:CK1_08300 or pmuc:ING2E5A_2261

beta-alanine biosynthesis II
1. Propionate--Coa Ligase (rxn28089_c), EC 6.2.1.1, 6.2.1.17
   ATP + CoA + Propionate -> PPi + AMP + H+ + Propionyl-CoA  (cytosol)
   Genes: taq:TO73_1447

Toluene degradation
1. 4-Methylmuconolactone lyase (decyclizing) (rxn03612_c), EC 5.5.1.1, 5.5.1.7
   4-Methylmuconolactone -> H+ + 3-Methyl-cis,cis-muconate  (cytosol)
   Genes: amim:MIM_c30880
2. muconate cycloisomerase (rxn16091_c), EC 5.5.1.1
   3-Methyl-cis,cis-muconate + H+ <-> 3-Methylmuconolactone  (cytosol)
   Genes: amim:MIM_c30880

Fluorobenzoate degradation
1. 4-fluoromuconolactone lyase (decyclizing) (rxn07904_c), EC 5.5.1.1
   4-Fluoromuconolactone -> 3-Fluoro-cis,cis-muconate + H+  (cytosol)
   Genes: amim:MIM_c30880

Chlorocyclohexane and chlorobenzene degradation
1. rxn03691 (rxn03691_c), EC 5.5.1.1
   3-Chloro-cis,cis-muconate + H+ <-> Protoanemonin + CO2 + Cl-  (cytosol)
   Genes: amim:MIM_c30880

Xylene degradation
1. Propanal:Nad+ Oxidoreductase (Coa-Acylating) (rxn09944_c), EC 1.2.1.-, 1.2.1.87
   NAD + CoA + Propanal <-> NADH + H+ + Propionyl-CoA  (cytosol)
   Genes: rob:CK5_18240

Lysine degradation
1. glutarate-semialdehyde:NAD+ oxidoreductase (rxn01729_c), EC 1.2.1.20
   5-Oxopentanoate + H2O + NAD <-> Glutarate + NADH + 2 H+  (cytosol)
   Genes: pnp:IJ22_14300

L-methionine biosynthesis IV (archaea)
1. rxn41427_c, EC 2.8.1.m
   2 Reduced-ferredoxins + 3 H+ + H2S + L-Aspartate4-semialdehyde <-> 2 Oxidized-ferredoxins + H2O + Homocysteine  (cytosol)

L-lysine biosynthesis I
1. L-Aspartate-4-Semialdehyde Hydro-Lyase (Adding Pyruvate And Cyclizing) (rxn01644_c), EC 4.2.1.52
   Pyruvate + L-Aspartate4-semialdehyde -> Dihydrodipicolinate + 2 H2O + H+  (cytosol)

iron reduction and absorption
1. RXN-9458.ce (rxn25583_c)
   2 Fe2+ [extracellular] <-> 2 Fe2+ [cytosol]

L-proline biosynthesis II (from arginine)
1. L-Citrulline N5-carbamoyldihydrolase (rxn00465_c), EC 3.5.1.20
   H2O + 2 H+ + Citrulline <-> CO2 + NH3 + Ornithine  (cytosol)

assimilatory sulfate reduction II
1. SULFITE-REDUCTASE-FERREDOXIN-RXN (rxn27266_c), EC 1.8.7.1
   3 H2O + H2S + 6 Oxidized-ferredoxins <-> 6 H+ + Sulfite + 6 Reduced-ferredoxins  (cytosol)

1,3-propanediol biosynthesis (engineered)
1. D-glucose transport in via proton symport (rxn05573_c)
   D-Glucose [extracellular] + H+ [extracellular] <-> D-Glucose [cytosol] + H+ [cytosol]